Organism: Panicum hallii
Source: MapMan bin assignment (PLAZA 5.0)

Isopentenyl phosphate kinase (1):
Pahal.5G147700

Mono-/sesquiterpene-/diterpene synthase (24):
Pahal.1G016900 Pahal.1G017000 Pahal.2G002200 Pahal.2G089200 Pahal.2G089500 Pahal.3G089300 Pahal.3G089700 Pahal.3G415900 Pahal.5G077101 Pahal.6G029600 Pahal.6G029800 Pahal.6G046000 Pahal.6G046100 Pahal.6G046900 Pahal.6G207700 Pahal.7G015900 Pahal.7G288000 Pahal.8G258000 Pahal.9G173300 Pahal.9G432100 Pahal.9G457100 Pahal.9G467600 Pahal.9G467700 Pahal.9G510200

Triterpenoid synthase (9):
Pahal.8G101900, Pahal.1G031900, Pahal.1G031700, Pahal.4G153300, Pahal.8G217900, Pahal.7G075800, Pahal.4G248900, Pahal.1G186200, Pahal.6G071500

MapMan bin: Secondary metabolism > terpenoids > terpene biosynthesis
Identifier: 9.1.4
Parent bin: Secondary metabolism > terpenoids
Child terms with annotated genes: Secondary metabolism > terpenoids > terpene biosynthesis > isopentenyl phosphate kinase (1); Secondary metabolism > terpenoids > terpene biosynthesis > mono-/sesquiterpene-/diterpene synthase (24); Secondary metabolism > terpenoids > terpene biosynthesis > triterpenoid synthase (9)
